EMBL GEMs Streptomyces hokutonensis R1 NS 10: Redox Metabolism
Organism: Streptomyces hokutonensis R1 NS 10
5 reactions and 8 genes.
The model file names no subsystems; reactions are grouped by the subsystem or pathway that their identifiers have in BiGG, VMH, KEGG or MetaCyc, so a group may be only a fragment of its pathway.

- Mycothiol (reduced) + Bimane => 2 H+ + Bimane conjugated mycothiol (mtb) in the cytosol. BMNMSHS, no gene assigned.
- ATP + L-Cysteine + 1D-myo-inositol 2-deoxy-D-glucopyranoside => AMP + 2 H+ + Diphosphate + Cys-1D-myo-inositol 2-deoxy-D-glucopyranoside in the cytosol. Cys-1D-myo-inositol 2-deoxy-D-glucopyranoside synthase, encoded by WP_019066076.1.
- Formyl-CoA + H2O => CoA + Formate + H+ in the cytosol. Formyl coa hydrolase (EC 3.1.2.10), encoded by WP_019069341.1.
- Hydrogen peroxide + Methanol => Formaldehyde + 2 H2O in the cytosol. Peroxidase (multiple substrates) (EC 1.11.1.7), encoded by WP_019068167.1.
- Formaldehyde + H2O + NAD+ => Formate + 2 H+ + NADH in the cytosol. Aldehyde dehydrogenase  formaldehyde  NAD (EC 1.2.1.46), encoded by WP_019066941.1 or WP_019070235.1 or WP_019072604.1 or WP_019072841.1 or WP_026178410.1.

Genes: WP_019066941.1, WP_019070235.1, WP_019072604.1, WP_019072841.1, WP_026178410.1, WP_019066076.1, WP_019069341.1, WP_019068167.1